dapdiamides biosynthesis in Saccharina japonica
Subsystem of 16bestgem Saccharina japonica, a genome-scale metabolic model of Saccharina japonica. It holds 4 reactions and 2 genes.

- N-3-fumaramoyl-L-2,3-diaminopropanoate + L-valine + ATP -> dapdiamide A + ADP + phosphate + H+ in the cytosol. RXN-16291, encoded by (SJ11003) or (SJ05967).
- N-3-fumaramoyl-L-2,3-diaminopropanoate + L-isoleucine + ATP -> dapdiamide B + ADP + phosphate + H+ in the cytosol. RXN-16292, encoded by (SJ11003) or (SJ05967).
- N-3-fumaramoyl-L-2,3-diaminopropanoate + L-leucine + ATP -> dapdiamide C + ADP + phosphate + H+ in the cytosol. RXN-16293, encoded by (SJ11003) or (SJ05967).
- N-3-(R,R)-epoxysuccinamoyl-(S)-2,3-diaminopropanoate + L-valine + ATP -> N-(R,R)-3-epoxysuccinamoyl-(S)-2,3-diaminopropanoyl-L-valine + ADP + phosphate + H+ in the cytosol. RXN-16991, encoded by (SJ11003) or (SJ05967).